Phenylalanine metabolism - Vitis riparia (riverbank grape)
KEGG pathway vri00360
Organism: Vitis riparia (riverbank grape) (Eukaryotes > Plants > Eudicots > Grape family)
Derived from the reference map by orthology, which does not show that the pathway is active here.
Class: Metabolism > Amino acid metabolism

## Reactions
* 5-Carboxy-2-pentenoyl-CoA => (3S)-3-Hydroxyadipyl-CoA. 5-Carboxy-2-pentenoyl-CoA + H2O <=> (3S)-3-Hydroxyadipyl-CoA (R06942, EC 4.2.1.17). Catalysed by enoyl-CoA hydratase: 117915335.
* (3S)-3-Hydroxyadipyl-CoA => 3-Oxoadipyl-CoA. (3S)-3-Hydroxyadipyl-CoA + NAD+ <=> 3-Oxoadipyl-CoA + NADH + H+ (R06941, EC 1.1.1.157). Catalysed by 3-hydroxybutyryl-CoA dehydrogenase: 117909598.
* Phenylpyruvate <=> L-Phenylalanine. L-Phenylalanine + 2-Oxoglutarate <=> Phenylpyruvate + L-Glutamate (R00694, EC 2.6.1.1, 2.6.1.5, 2.6.1.9). Catalysed by aspartate aminotransferase, chloroplastic: 117913594; tyrosine aminotransferase: 117909455, 117927179, 117927375, 117927376, 117927377; histidinol-phosphate aminotransferase: 117907633, 117917095; aspartate aminotransferase, cytoplasmic: 117905881, 117913190, 117925418; aspartate aminotransferase, mitochondrial: 117919691, 117925803; bifunctional aspartate aminotransferase and glutamate/aspartate-prephenate aminotransferase: 117905333, 117918672.
* Phenylpyruvate => 2-Hydroxyphenylacetate. Phenylpyruvate + Oxygen <=> 2-Hydroxyphenylacetate + CO2 (R01372, EC 1.13.11.27). Catalysed by 4-hydroxyphenylpyruvate dioxygenase: 117926996.
* Phenylpyruvate <=> 2-Hydroxy-3-phenylpropenoate (R01378, EC 5.3.2.1). Catalysed by phenylpyruvate tautomerase: 117921253, 117921324, 117924573.
* 2-Phenylacetamide => Phenylacetic acid. 2-Phenylacetamide + H2O <=> Phenylacetic acid + Ammonia (R02540, EC 3.5.1.4). Catalysed by amidase: 117911083, 117911084, 117911085, 117911561, 117911750, 117911817, 117911818, 117929762, 117929770.
* L-Phenylalanine => trans-Cinnamate. L-Phenylalanine <=> trans-Cinnamate + Ammonia (R00697, EC 4.3.1.24). Catalysed by phenylalanine ammonia-lyase: 117915571, 117920417, 117925483, 117925495, 117928585, 117932190, 117932191, 117932192, 117932448, 117933071, 117933074, 117933075, 117933076.
* L-Phenylalanine => Phenethylamine. L-Phenylalanine <=> Phenethylamine + CO2 (R00699, EC 4.1.1.28). Catalysed by aromatic-L-amino-acid/L-tryptophan decarboxylase: 117912423, 117912433, 117912437, 117912480, 117917492, 117923377, 117923425.
* Phenethylamine <=> Phenylacetaldehyde. Phenethylamine + Oxygen + H2O <=> Phenylacetaldehyde + Ammonia + Hydrogen peroxide (R02613, EC 1.4.3.21). Catalysed by primary-amine oxidase: 117906391, 117914243, 117914474, 117915022, 117915096, 117915349, 117915461, 117933083, 117934397.

## Compounds on the reference map, across all species
Pyruvate; Acetyl-CoA; Succinate; L-Phenylalanine; L-Tyrosine; Acetaldehyde; Succinyl-CoA; Fumarate; Phenylpyruvate; trans-Cinnamate; Benzoyl-CoA; Phenylacetyl-CoA; 2-Hydroxy-2,4-pentadienoate; Phenylacetaldehyde; 4-Hydroxyphenylacetate; 3-(2-Hydroxyphenyl)propanoate; trans-2-Hydroxycinnamate; alpha-Oxo-benzeneacetic acid; 3-Oxoadipyl-CoA; D-Phenylalanine; 2-Phenylacetamide; 2-Hydroxy-3-phenylpropenoate; N-Acetyl-L-phenylalanine; 4-Hydroxy-2-oxopentanoate; 3-(2,3-Dihydroxyphenyl)propanoate; Phenylacetylglutamine; 2-Hydroxy-6-oxonona-2,4-diene-1,9-dioate; Phenethylamine; 3-Hydroxyphenylacetate; Phenylacetylglycine; Phenyllactate; Phenylpropanoate; 2-Hydroxyphenylacetate; Phenylethyl alcohol; 2,6-Dihydroxyphenylacetate; Phenylacetic acid; 3-(3-Hydroxyphenyl)propanoic acid; cis-3-(Carboxy-ethyl)-3,5-cyclo-hexadiene-1,2-diol; trans-3-Hydroxycinnamate; cis-3-(3-Carboxyethenyl)-3,5-cyclohexadiene-1,2-diol; trans-2,3-Dihydroxycinnamate; 2-Hydroxy-6-ketononatrienedioate; 5-Carboxy-2-pentenoyl-CoA; (3S)-3-Hydroxyadipyl-CoA; Phenylglyoxylyl-CoA; 3-Oxo-5,6-dehydrosuberyl-CoA; 3-Oxo-5,6-dehydrosuberyl-CoA semialdehyde; 2-Oxepin-2(3H)-ylideneacetyl-CoA; 2-(1,2-Epoxy-1,2-dihydrophenyl)acetyl-CoA; Polyporic acid

## Related pathways
* Glycolysis / Gluconeogenesis; Citrate cycle (TCA cycle); Tyrosine metabolism; Phenylalanine, tyrosine and tryptophan biosynthesis; Tropane, piperidine and pyridine alkaloid biosynthesis
